Entner-Doudoroff pathway in Ruegeria intermedia

Class: Carbohydrate metabolism. Proteins placed by automatic annotation (unreviewed entries).

Member: phosphogluconate dehydratase (EC 4.2.1.12). Genes: edd (SAMN05444279_11035, A0A1M4WYS1)
  6-phospho-D-gluconate = 2-dehydro-3-deoxy-6-phospho-D-gluconate + H2O [RHEA:17277]
